L-lysine degradation via saccharopine pathway in Aliidiomarina halalkaliphila

Class: Amino-acid degradation. Proteins placed by automatic annotation (unreviewed entries).

Sub-pathway: glutaryl-CoA from L-lysine
Step 6 of 6: dihydrolipoyllysine-residue succinyltransferase (EC 2.3.1.61). Genes: odhB (FM042_01275, A0A552X3A4)
  N(6)-[(R)-dihydrolipoyl]-L-lysyl-[protein] + succinyl-CoA = N(6)-[(R)-S(8)-succinyldihydrolipoyl]-L-lysyl-[protein] + CoA [RHEA:15213]
